Protein translocation > endoplasmic reticulum > GET post-translational insertion system > GET4-GET5 scaffold subcomplex > GET3-recruitment component GET4
Sequoiadendron giganteum, MapMan bin assignment (PLAZA 5.0)

Identifier: 23.3.2.3.1
Parent bin: Protein translocation > endoplasmic reticulum > GET post-translational insertion system > GET4-GET5 scaffold subcomplex

Genes assigned to this bin (2):
- SEGI_31020
- SEGI_20090
